DTDP-L-rhamnose biosynthesis in Corynebacterium timonense

Class: Carbohydrate biosynthesis. Proteins placed by automatic annotation (unreviewed entries).

Other members. Genes: SAMN04488539_1974 (A0A1H1TFE6)
